One subsystem of AGORA2 Prevotella nanceiensis DSM 19126, a genome-scale metabolic model of Prevotella nanceiensis DSM 19126, version 2.01: 116 reactions and 8 genes.
Reactions are grouped by the subsystem they have in other AGORA2 strains.

- 2-methylpropionyl-ACP,isobutyryl-ACP + H+ + Malonyl-[acyl-carrier protein] => 4-methyl-3-oxo-pentanoyl-ACP + acyl carrier protein + CO2 in the cytoplasm. 2-methylpropionyl-ACPmalonyl-[acyl-carrier-protein] C-acyltransferase (decarboxylating) (EC 2.3.1.41), encoded by g.29667.CDS.2202 and g.29667.CDS.1435.
- 4-methyl-3-oxo-pentanoyl-ACP + H+ + NADPH <=> 4-methyl-3-hydroxy-pentanoyl-ACP + NADP+ in the cytoplasm. 4-methyl-3-oxo-pentanoyl-ACPNADP+ oxidoreductase (EC 1.1.1.100), encoded by g.29667.CDS.516 or g.29667.CDS.972.
- 4-methyl-3-hydroxy-pentanoyl-ACP => 4-methyl-trans-pent-2-enoyl-ACP + H2O in the cytoplasm. 4-methyl-3-hydroxy-pentanoyl-ACP hydro-lyase (EC 4.2.1.59), encoded by g.29667.CDS.131.
- 4-methyl-trans-pent-2-enoyl-ACP + H+ + NADH => 4-methyl-pentanoyl-ACP + NAD+ in the cytoplasm. 4-methyl-trans-pent-2-enoyl-ACPNAD+ oxidoreductase (A-specific) (EC 1.3.1.9), encoded by g.29667.CDS.2113.
- 4-methyl-pentanoyl-ACP + H+ + Malonyl-[acyl-carrier protein] => 6-methyl-3-oxo-heptanoyl-ACP + acyl carrier protein + CO2 in the cytoplasm. 4-methyl-pentanoyl-ACPmalonyl-[acyl-carrier-protein] C-acyltransferase (decarboxylating) (EC 2.3.1.41), encoded by g.29667.CDS.1435 and g.29667.CDS.2202.
- 6-methyl-3-oxo-heptanoyl-ACP + H+ + NADPH <=> 6-methyl-3-hydroxy-heptanoyl-ACP + NADP+ in the cytoplasm. 6-methyl-3-oxo-heptanoyl-ACPNADP+ oxidoreductase (EC 1.1.1.100), encoded by g.29667.CDS.516 or g.29667.CDS.972.
- 6-methyl-3-hydroxy-heptanoyl-ACP => 6-methyl-trans-hept-2-enoyl-ACP + H2O in the cytoplasm. 6-methyl-3-hydroxy-heptanoyl-ACP hydro-lyase (EC 4.2.1.59), encoded by g.29667.CDS.131.
- 6-methyl-trans-hept-2-enoyl-ACP + H+ + NADH => 6-methyl-heptanoyl-ACP + NAD+ in the cytoplasm. 6-methyl-trans-hept-2-enoyl-ACPNAD+ oxidoreductase (A-specific) (EC 1.3.1.9), encoded by g.29667.CDS.2113.
- 6-methyl-heptanoyl-ACP + H+ + Malonyl-[acyl-carrier protein] => 8-methyl-3-oxo-nonanoyl-ACP + acyl carrier protein + CO2 in the cytoplasm. 6-methyl-heptanoyl-ACPmalonyl-[acyl-carrier-protein] C-acyltransferase (decarboxylating) (EC 2.3.1.41), encoded by g.29667.CDS.2202 and g.29667.CDS.1435.
- 8-methyl-3-oxo-nonanoyl-ACP + H+ + NADPH <=> 8-methyl-3-hydroxy-nonanoyl-ACP + NADP+ in the cytoplasm. 8-methyl-3-oxo-nonanoyl-ACPNADP+ oxidoreductase (EC 1.1.1.100), encoded by g.29667.CDS.516 or g.29667.CDS.972.
- 8-methyl-3-hydroxy-nonanoyl-ACP => 8-methyl-trans-non-2-enoyl-ACP + H2O in the cytoplasm. 8-methyl-3-hydroxy-nonanoyl-ACP hydro-lyase (EC 4.2.1.59), encoded by g.29667.CDS.131.
- 8-methyl-trans-non-2-enoyl-ACP + H+ + NADH => 8-methyl-nonanoyl-ACP + NAD+ in the cytoplasm. 8-methyl-trans-non-2-enoyl-ACPNAD+ oxidoreductase (A-specific) (EC 1.3.1.9), encoded by g.29667.CDS.2113.
- 8-methyl-nonanoyl-ACP + H+ + Malonyl-[acyl-carrier protein] => 10-methyl-3-oxo-undecanoyl-ACP + acyl carrier protein + CO2 in the cytoplasm. 8-methyl-nonanoyl-ACPmalonyl-[acyl-carrier-protein] C-acyltransferase (decarboxylating) (EC 2.3.1.41), encoded by g.29667.CDS.1435 and g.29667.CDS.2202.
- 10-methyl-3-oxo-undecanoyl-ACP + H+ + NADPH <=> 10-methyl-3-hydroxy-undecanoyl-ACP + NADP+ in the cytoplasm. 10-methyl-3-oxo-undecanoyl-ACPNADP+ oxidoreductase (EC 1.1.1.100), encoded by g.29667.CDS.972 or g.29667.CDS.516.
- 10-methyl-3-hydroxy-undecanoyl-ACP => 10-methyl-trans-undec-2-enoyl-ACP + H2O in the cytoplasm. 10-methyl-3-hydroxy-undecanoyl-ACP hydro-lyase (EC 4.2.1.59), encoded by g.29667.CDS.131.
- 10-methyl-trans-undec-2-enoyl-ACP + H+ + NADH => 10-methyl-undecanoyl-ACP + NAD+ in the cytoplasm. 10-methyl-trans-undec-2-enoyl-ACPNAD+ oxidoreductase (A-specific) (EC 1.3.1.9), encoded by g.29667.CDS.2113.
- 10-methyl-undecanoyl-ACP + H+ + Malonyl-[acyl-carrier protein] => 12-methyl-3-oxo-tridecanoyl-ACP + acyl carrier protein + CO2 in the cytoplasm. 10-methyl-undecanoyl-ACPmalonyl-[acyl-carrier-protein] C-acyltransferase (decarboxylating) (EC 2.3.1.41), encoded by g.29667.CDS.2202 and g.29667.CDS.1435.
- 12-methyl-3-oxo-tridecanoyl-ACP + H+ + NADPH <=> 12-methyl-3-hydroxy-tridecanoyl-ACP + NADP+ in the cytoplasm. 12-methyl-3-oxo-tridecanoyl-ACPNADP+ oxidoreductase (EC 1.1.1.100), encoded by g.29667.CDS.516 or g.29667.CDS.972.
- 12-methyl-3-hydroxy-tridecanoyl-ACP => 12-methyl-trans-tridec-2-enoyl-ACP + H2O in the cytoplasm. 12-methyl-3-hydroxy-tridecanoyl-ACP hydro-lyase (EC 4.2.1.59), encoded by g.29667.CDS.131.
- 12-methyl-trans-tridec-2-enoyl-ACP + H+ + NADH => 12-methyl-tridecanoyl-ACP + NAD+ in the cytoplasm. 12-methyl-trans-tridec-2-enoyl-ACPNAD+ oxidoreductase (A-specific) (EC 1.3.1.9), encoded by g.29667.CDS.2113.
- 12-methyl-tridecanoyl-ACP + H+ + Malonyl-[acyl-carrier protein] => 14-methyl-3-oxo-pentadecanoyl-ACP + acyl carrier protein + CO2 in the cytoplasm. 12-methyl-tridecanoyl-ACPmalonyl-[acyl-carrier-protein] C-acyltransferase (decarboxylating) (EC 2.3.1.41), encoded by g.29667.CDS.2202 and g.29667.CDS.1435.
- 14-methyl-3-oxo-pentadecanoyl-ACP + H+ + NADPH <=> 14-methyl-3-hydroxy-pentadecanoyl-ACP + NADP+ in the cytoplasm. 14-methyl-3-oxo-pentadecanoyl-ACPNADP+ oxidoreductase (EC 1.1.1.100), encoded by g.29667.CDS.972 or g.29667.CDS.516.
- 14-methyl-3-hydroxy-pentadecanoyl-ACP => 14-methyl-trans-pentadec-2-enoyl-ACP + H2O in the cytoplasm. 14-methyl-3-hydroxy-pentadecanoyl-ACP hydro-lyase (EC 4.2.1.59), encoded by g.29667.CDS.131.
- 14-methyl-trans-pentadec-2-enoyl-ACP + H+ + NADH => 14-methyl-pentadecanoyl-ACP + NAD+ in the cytoplasm. 14-methyl-trans-pentadec-2-enoyl-ACPNAD+ oxidoreductase (A-specific) (EC 1.3.1.9), encoded by g.29667.CDS.2113.
- 3-methylbutanoyl-ACP,isovaleryl-ACP + H+ + Malonyl-[acyl-carrier protein] => 5-methyl-3-oxo-hexanoyl-ACP + acyl carrier protein + CO2 in the cytoplasm. 3-methylbutanoyl-ACPmalonyl-[acyl-carrier-protein] C-acyltransferase (decarboxylating) (EC 2.3.1.41), encoded by g.29667.CDS.2202 and g.29667.CDS.1435.
- 5-methyl-3-oxo-hexanoyl-ACP + H+ + NADPH <=> 5-methyl-3-hydroxy-hexanoyl-ACP + NADP+ in the cytoplasm. 5-methyl-3-oxo-hexanoyl-ACPNADP+ oxidoreductase (EC 1.1.1.100), encoded by g.29667.CDS.516 or g.29667.CDS.972.
- 5-methyl-3-hydroxy-hexanoyl-ACP => 5-methyl-trans-hex-2-enoyl-ACP + H2O in the cytoplasm. 5-methyl-3-hydroxy-hexanoyl-ACP hydro-lyase (EC 4.2.1.59), encoded by g.29667.CDS.131.
- 5-methyl-trans-hex-2-enoyl-ACP + H+ + NADH => 5-methyl-hexanoyl-ACP + NAD+ in the cytoplasm. 5-methyl-trans-hex-2-enoyl-ACPNAD+ oxidoreductase (A-specific) (EC 1.3.1.9), encoded by g.29667.CDS.2113.
- 5-methyl-hexanoyl-ACP + H+ + Malonyl-[acyl-carrier protein] => 7-methyl-3-oxo-octanoyl-ACP + acyl carrier protein + CO2 in the cytoplasm. 5-methyl-hexanoyl-ACPmalonyl-[acyl-carrier-protein] C-acyltransferase (decarboxylating) (EC 2.3.1.41), encoded by g.29667.CDS.2202 and g.29667.CDS.1435.
- 7-methyl-3-oxo-octanoyl-ACP + H+ + NADPH <=> 7-methyl-3-hydroxy-octanoyl-ACP + NADP+ in the cytoplasm. 7-methyl-3-oxo-octanoyl-ACPNADP+ oxidoreductase (EC 1.1.1.100), encoded by g.29667.CDS.516 or g.29667.CDS.972.
- 7-methyl-3-hydroxy-octanoyl-ACP => 7-methyl-trans-oct-2-enoyl-ACP + H2O in the cytoplasm. 7-methyl-3-hydroxy-octanoyl-ACP hydro-lyase (EC 4.2.1.59), encoded by g.29667.CDS.131.
- 7-methyl-trans-oct-2-enoyl-ACP + H+ + NADH => 7-methyl-octanoyl-ACP + NAD+ in the cytoplasm. 7-methyl-trans-oct-2-enoyl-ACPNAD+ oxidoreductase (A-specific) (EC 1.3.1.9), encoded by g.29667.CDS.2113.
- 7-methyl-octanoyl-ACP + H+ + Malonyl-[acyl-carrier protein] => 9-methyl-3-oxo-decanoyl-ACP + acyl carrier protein + CO2 in the cytoplasm. 7-methyl-octanoyl-ACPmalonyl-[acyl-carrier-protein] C-acyltransferase (decarboxylating) (EC 2.3.1.41), encoded by g.29667.CDS.1435 and g.29667.CDS.2202.
- 9-methyl-3-oxo-decanoyl-ACP + H+ + NADPH <=> 9-methyl-3-hydroxy-decanoyl-ACP + NADP+ in the cytoplasm. 9-methyl-3-oxo-decanoyl-ACPNADP+ oxidoreductase (EC 1.1.1.100), encoded by g.29667.CDS.972 or g.29667.CDS.516.
- 9-methyl-3-hydroxy-decanoyl-ACP => 9-methyl-trans-dec-2-enoyl-ACP + H2O in the cytoplasm. 9-methyl-3-hydroxy-decanoyl-ACP hydro-lyase (EC 4.2.1.59), encoded by g.29667.CDS.131.
- 9-methyl-trans-dec-2-enoyl-ACP + H+ + NADH => 9-methyl-decanoyl-ACP + NAD+ in the cytoplasm. 9-methyl-trans-dec-2-enoyl-ACPNAD+ oxidoreductase (A-specific) (EC 1.3.1.9), encoded by g.29667.CDS.2113.
- 9-methyl-decanoyl-ACP + H+ + Malonyl-[acyl-carrier protein] => 11-methyl-3-oxo-dodecanoyl-ACP + acyl carrier protein + CO2 in the cytoplasm. 9-methyl-decanoyl-ACPmalonyl-[acyl-carrier-protein] C-acyltransferase (decarboxylating) (EC 2.3.1.41), encoded by g.29667.CDS.2202 and g.29667.CDS.1435.
- 11-methyl-3-oxo-dodecanoyl-ACP + H+ + NADPH <=> 11-methyl-3-hydroxy-dodecanoyl-ACP + NADP+ in the cytoplasm. 11-methyl-3-oxo-dodecanoyl-ACPNADP+ oxidoreductase (EC 1.1.1.100), encoded by g.29667.CDS.516 or g.29667.CDS.972.
- 11-methyl-3-hydroxy-dodecanoyl-ACP => 11-methyl-trans-dodec-2-enoyl-ACP + H2O in the cytoplasm. 11-methyl-3-hydroxy-dodecanoyl-ACP hydro-lyase (EC 4.2.1.59), encoded by g.29667.CDS.131.
- 11-methyl-trans-dodec-2-enoyl-ACP + H+ + NADH => 11-methyl-dodecanoyl-ACP + NAD+ in the cytoplasm. 11-methyl-trans-dodec-2-enoyl-ACPNAD+ oxidoreductase (A-specific) (EC 1.3.1.9), encoded by g.29667.CDS.2113.
- 11-methyl-dodecanoyl-ACP + H+ + Malonyl-[acyl-carrier protein] => 13-methyl-3-oxo-tetra-decanoyl-ACP + acyl carrier protein + CO2 in the cytoplasm. 11-methyl-dodecanoyl-ACPmalonyl-[acyl-carrier-protein] C-acyltransferase (decarboxylating) (EC 2.3.1.41), encoded by g.29667.CDS.2202 and g.29667.CDS.1435.
- 13-methyl-3-oxo-tetra-decanoyl-ACP + H+ + NADPH <=> 13-methyl-3-hydroxy-tetra-decanoyl-ACP + NADP+ in the cytoplasm. 13-methyl-3-oxo-tetra-decanoyl-ACPNADP+ oxidoreductase (EC 1.1.1.100), encoded by g.29667.CDS.516 or g.29667.CDS.972.
- 13-methyl-3-hydroxy-tetra-decanoyl-ACP => 13-methyl-trans-tetra-dec-2-enoyl-ACP + H2O in the cytoplasm. 13-methyl-3-hydroxy-tetra-decanoyl-ACP hydro-lyase (EC 4.2.1.59), encoded by g.29667.CDS.131.
- 13-methyl-trans-tetra-dec-2-enoyl-ACP + H+ + NADH => 13-methyl-tetra-decanoyl-ACP + NAD+ in the cytoplasm. 13-methyl-trans-tetra-dec-2-enoyl-ACPNAD+ oxidoreductase (A-specific) (EC 1.3.1.9), encoded by g.29667.CDS.2113.
- 13-methyl-tetra-decanoyl-ACP + H+ + Malonyl-[acyl-carrier protein] => 15-methyl-3-oxo-hexa-decanoyl-ACP + acyl carrier protein + CO2 in the cytoplasm. 13-methyl-tetra-decanoyl-ACPmalonyl-[acyl-carrier-protein] C-acyltransferase (decarboxylating) (EC 2.3.1.41), encoded by g.29667.CDS.1435 and g.29667.CDS.2202.
- 15-methyl-3-oxo-hexa-decanoyl-ACP + H+ + NADPH <=> 15-methyl-3-hydroxy-hexa-decanoyl-ACP + NADP+ in the cytoplasm. 15-methyl-3-oxo-hexa-decanoyl-ACPNADP+ oxidoreductase (EC 1.1.1.100), encoded by g.29667.CDS.516 or g.29667.CDS.972.
- 15-methyl-3-hydroxy-hexa-decanoyl-ACP => 15-methyl-trans-hexa-dec-2-enoyl-ACP + H2O in the cytoplasm. 15-methyl-3-hydroxy-hexa-decanoyl-ACP hydro-lyase (EC 4.2.1.59), encoded by g.29667.CDS.131.
- 15-methyl-trans-hexa-dec-2-enoyl-ACP + H+ + NADH => 15-methyl-hexa-decanoyl-ACP + NAD+ in the cytoplasm. 15-methyl-trans-hexa-dec-2-enoyl-ACPNAD+ oxidoreductase (A-specific) (EC 1.3.1.9), encoded by g.29667.CDS.2113.
- 2-methylbutanoyl-ACP,2-methylbutyryl-ACP + H+ + Malonyl-[acyl-carrier protein] => 4-methyl-3-oxo-hexanoyl-ACP + acyl carrier protein + CO2 in the cytoplasm. 4-methyl-3-oxo-hexanoyl-ACPmalonyl-[acyl-carrier-protein] C-acyltransferase (decarboxylating) (EC 2.3.1.41), encoded by g.29667.CDS.1435 and g.29667.CDS.2202.
- 4-methyl-3-oxo-hexanoyl-ACP + H+ + NADPH <=> 4-methyl-3-hydroxy-hexanoyl-ACP + NADP+ in the cytoplasm. 4-methyl-3-oxo-hexanoyl-ACPNADP+ oxidoreductase (EC 1.1.1.100), encoded by g.29667.CDS.516 or g.29667.CDS.972.
- 4-methyl-3-hydroxy-hexanoyl-ACP => 4-methyl-trans-hex-2-enoyl-ACP + H2O in the cytoplasm. 4-methyl-3-hydroxy-hexanoyl-ACP hydro-lyase (EC 4.2.1.59), encoded by g.29667.CDS.131.
- 4-methyl-trans-hex-2-enoyl-ACP + H+ + NADH => 4-methyl-hexanoyl-ACP + NAD+ in the cytoplasm. 4-methyl-trans-hex-2-enoyl-ACPNAD+ oxidoreductase (A-specific) (EC 1.3.1.9), encoded by g.29667.CDS.2113.
- 4-methyl-hexanoyl-ACP + H+ + Malonyl-[acyl-carrier protein] => 6-methyl-3-oxo-octanoyl-ACP + acyl carrier protein + CO2 in the cytoplasm. 4-methyl-hexanoyl-ACPmalonyl-[acyl-carrier-protein] C-acyltransferase (decarboxylating) (EC 2.3.1.41), encoded by g.29667.CDS.2202 and g.29667.CDS.1435.
- 6-methyl-3-oxo-octanoyl-ACP + H+ + NADPH <=> 6-methyl-3-hydroxy-octanoyl-ACP + NADP+ in the cytoplasm. 6-methyl-3-oxo-octanoyl-ACPNADP+ oxidoreductase (EC 1.1.1.100), encoded by g.29667.CDS.516 or g.29667.CDS.972.
- 6-methyl-3-hydroxy-octanoyl-ACP => 6-methyl-trans-oct-2-enoyl-ACP + H2O in the cytoplasm. 6-methyl-3-hydroxy-octanoyl-ACP hydro-lyase (EC 4.2.1.59), encoded by g.29667.CDS.131.
- 6-methyl-trans-oct-2-enoyl-ACP + H+ + NADH => 6-methyl-octanoyl-ACP + NAD+ in the cytoplasm. 6-methyl-trans-oct-2-enoyl-ACPNAD+ oxidoreductase (A-specific) (EC 1.3.1.9), encoded by g.29667.CDS.2113.
- 6-methyl-octanoyl-ACP + H+ + Malonyl-[acyl-carrier protein] => 8-methyl-3-oxo-decanoyl-ACP + acyl carrier protein + CO2 in the cytoplasm. 6-methyl-octanoyl-ACPmalonyl-[acyl-carrier-protein] C-acyltransferase (decarboxylating) (EC 2.3.1.41), encoded by g.29667.CDS.2202 and g.29667.CDS.1435.
- 8-methyl-3-oxo-decanoyl-ACP + H+ + NADPH <=> 8-methyl-3-hydroxy-decanoyl-ACP + NADP+ in the cytoplasm. 8-methyl-3-oxo-decanoyl-ACPNADP+ oxidoreductase (EC 1.1.1.100), encoded by g.29667.CDS.972 or g.29667.CDS.516.
- 8-methyl-3-hydroxy-decanoyl-ACP => 8-methyl-trans-dec-2-enoyl-ACP + H2O in the cytoplasm. 8-methyl-3-hydroxy-decanoyl-ACP hydro-lyase (EC 4.2.1.59), encoded by g.29667.CDS.131.
- 8-methyl-trans-dec-2-enoyl-ACP + H+ + NADH => 8-methyl-decanoyl-ACP + NAD+ in the cytoplasm. 8-methyl-trans-dec-2-enoyl-ACPNAD+ oxidoreductase (A-specific) (EC 1.3.1.9), encoded by g.29667.CDS.2113.
- 8-methyl-decanoyl-ACP + H+ + Malonyl-[acyl-carrier protein] => 10-methyl-3-oxo-dodecanoyl-ACP + acyl carrier protein + CO2 in the cytoplasm. 8-methyl-decanoyl-ACPmalonyl-[acyl-carrier-protein] C-acyltransferase (decarboxylating) (EC 2.3.1.41), encoded by g.29667.CDS.1435 and g.29667.CDS.2202.
- 10-methyl-3-oxo-dodecanoyl-ACP + H+ + NADPH <=> 10-methyl-3-hydroxy-dodecanoyl-ACP + NADP+ in the cytoplasm. 10-methyl-3-oxo-dodecanoyl-ACPNADP+ oxidoreductase (EC 1.1.1.100), encoded by g.29667.CDS.516 or g.29667.CDS.972.
- 10-methyl-3-hydroxy-dodecanoyl-ACP => 10-methyl-trans-dodec-2-enoyl-ACP + H2O in the cytoplasm. 10-methyl-3-hydroxy-dodecanoyl-ACP hydro-lyase (EC 4.2.1.59), encoded by g.29667.CDS.131.
- 10-methyl-trans-dodec-2-enoyl-ACP + H+ + NADH => 10-methyl-dodecanoyl-ACP + NAD+ in the cytoplasm. 10-methyl-trans-dodec-2-enoyl-ACPNAD+ oxidoreductase (A-specific) (EC 1.3.1.9), encoded by g.29667.CDS.2113.
- 10-methyl-dodecanoyl-ACP + H+ + Malonyl-[acyl-carrier protein] => 12-methyl-3-oxo-tetra-decanoyl-ACP + acyl carrier protein + CO2 in the cytoplasm. 10-methyl-dodecanoyl-ACPmalonyl-[acyl-carrier-protein] C-acyltransferase (decarboxylating) (EC 2.3.1.41), encoded by g.29667.CDS.1435 and g.29667.CDS.2202.
- 12-methyl-3-oxo-tetra-decanoyl-ACP + H+ + NADPH <=> 12-methyl-3-hydroxy-tetra-decanoyl-ACP + NADP+ in the cytoplasm. 12-methyl-3-oxo-tetra-decanoyl-ACPNADP+ oxidoreductase (EC 1.1.1.100), encoded by g.29667.CDS.972 or g.29667.CDS.516.
- 12-methyl-3-hydroxy-tetra-decanoyl-ACP => 12-methyl-trans-tetra-dec-2-enoyl-ACP + H2O in the cytoplasm. 12-methyl-3-hydroxy-tetra-decanoyl-ACP hydro-lyase (EC 4.2.1.59), encoded by g.29667.CDS.131.
- 12-methyl-trans-tetra-dec-2-enoyl-ACP + H+ + NADH => 12-methyl-tetra-decanoyl-ACP + NAD+ in the cytoplasm. 12-methyl-trans-tetra-dec-2-enoyl-ACPNAD+ oxidoreductase (A-specific) (EC 1.3.1.9), encoded by g.29667.CDS.2113.
- 12-methyl-tetra-decanoyl-ACP + H+ + Malonyl-[acyl-carrier protein] => 14-methyl-3-oxo-hexa-decanoyl-ACP + acyl carrier protein + CO2 in the cytoplasm. 12-methyl-tetra-decanoyl-ACPmalonyl-[acyl-carrier-protein] C-acyltransferase (decarboxylating) (EC 2.3.1.41), encoded by g.29667.CDS.2202 and g.29667.CDS.1435.
- 14-methyl-3-oxo-hexa-decanoyl-ACP + H+ + NADPH <=> 14-methyl-3-hydroxy-hexa-decanoyl-ACP + NADP+ in the cytoplasm. 14-methyl-3-oxo-hexa-decanoyl-ACPNADP+ oxidoreductase (EC 1.1.1.100), encoded by g.29667.CDS.972 or g.29667.CDS.516.
- 14-methyl-3-hydroxy-hexa-decanoyl-ACP => 14-methyl-trans-hexa-dec-2-enoyl-ACP + H2O in the cytoplasm. 14-methyl-3-hydroxy-hexa-decanoyl-ACP hydro-lyase (EC 4.2.1.59), encoded by g.29667.CDS.131.
- 14-methyl-trans-hexa-dec-2-enoyl-ACP + H+ + NADH => 14-methyl-hexa-decanoyl-ACP + NAD+ in the cytoplasm. 14-methyl-trans-hexa-dec-2-enoyl-ACPNAD+ oxidoreductase (A-specific) (EC 1.3.1.9), encoded by g.29667.CDS.2113.
- H+ + NADH + trans-3-cis-5-dodecenoyl-[acyl-carrier protein] => cis-dodec-5-enoyl-[acyl-carrier protein] (n-C12:1) + NAD+ in the cytoplasm. enoyl-[acyl-carrier-protein] reductase (NADH) (n-C12:1) (EC 1.3.1.9), no gene assigned.
- ATP + CoA + tetradecanoate (n-C14:0) <=> AMP + Diphosphate + Tetradecanoyl-CoA (n-C14:0CoA) in the cytoplasm. fatty-acid--CoA ligase (tetradecanoate), encoded by g.29667.CDS.2153 or g.29667.CDS.300.
- ATP + CoA + Hexadecanoate (n-C16:0) => AMP + Palmitoyl-CoA (n-C16:0CoA) + Diphosphate in the cytoplasm. C160 Fatty Acid Activation (EC 6.2.1.3), encoded by g.29667.CDS.300 or g.29667.CDS.2153.
- ATP + CoA + Hexadecenoate (n-C16:1) <=> AMP + Hexadecenoyl-CoA (n-C16:1CoA) + Diphosphate in the cytoplasm. Fatty-Acid- Coenzyme A Ligase (Hexadecenoate), encoded by g.29667.CDS.300 or g.29667.CDS.2153.
- ATP + CoA + octadecanoate (n-C18:0) => AMP + Diphosphate + Stearoyl-CoA (n-C18:0CoA) in the cytoplasm. C180 Fatty Acid Activation (EC 6.2.1.3), encoded by g.29667.CDS.2153 or g.29667.CDS.300.
- ATP + CoA + octadecenoate (n-C18:1) => AMP + Octadecenoyl-CoA (n-C18:1CoA) + Diphosphate in the cytoplasm. C181 Fatty Acid Activation (EC 6.2.1.3), encoded by g.29667.CDS.300 or g.29667.CDS.2153.
- ATP + CoA + Fatty acid (Anteiso-C15:0) <=> fa4coa,Anteiso-C15:0 CoA Anteisopentadecanoyl-CoA + AMP + Diphosphate in the cytoplasm. fatty-acid--CoA ligase (ANTEISO15) (EC 6.2.1.3), encoded by g.29667.CDS.300 or g.29667.CDS.2153.
- ATP + CoA + Fatty acid (Anteiso-C17:0) <=> fa12coa,Anteiso-C17:0 CoA Anteisoheptadecanoyl-CoA + AMP + Diphosphate in the cytoplasm. fatty-acid--CoA ligase (ANTEISO17) (EC 6.2.1.3), encoded by g.29667.CDS.300 or g.29667.CDS.2153.
- ATP + CoA + Fatty acid (Iso-C14:0) <=> AMP + fa1coa,Iso-C14:0 CoA Isotetradecanoyl-CoA + Diphosphate in the cytoplasm. fatty-acid--CoA ligase (ISO14) (EC 6.2.1.3), encoded by g.29667.CDS.300 or g.29667.CDS.2153.
- ATP + CoA + Fatty acid (Iso-C15:0) <=> AMP + fa3coa,Iso-C15:0 CoA Isopentadecanoyl-CoA + Diphosphate in the cytoplasm. fatty-acid--CoA ligase (ISO15) (EC 6.2.1.3), encoded by g.29667.CDS.2153 or g.29667.CDS.300.
- ATP + CoA + Fatty acid (iso-C16:0) <=> AMP + fa6coa,Iso-C16:0 CoA Isohexadecanoyl-CoA + Diphosphate in the cytoplasm. fatty-acid--CoA ligase (ISO16) (EC 6.2.1.3), encoded by g.29667.CDS.2153 or g.29667.CDS.300.
- ATP + CoA + Fatty acid (Iso-C17:0) <=> AMP + fa11coa, Iso-C17:0 CoA Isoheptadecanoyl-CoA + Diphosphate in the cytoplasm. fatty-acid--CoA ligase (ISO17) (EC 6.2.1.3), encoded by g.29667.CDS.300 or g.29667.CDS.2153.
- Acetyl-ACP + H+ + Malonyl-[acyl-carrier protein] => acyl carrier protein + Acetoacetyl-ACP + CO2 in the cytoplasm. beta-ketoacyl-ACP synthase (EC 2.3.1.41), encoded by g.29667.CDS.2202 and g.29667.CDS.1435.
- Acetoacetyl-ACP + H+ + NADPH <=> (3R)-3-Hydroxyacyl-[acyl-carrier protein] + NADP+ in the cytoplasm. 3-oxoacyl-[acyl-carrier-protein] reductase (n-C4:0) (EC 1.1.1.100), encoded by g.29667.CDS.972 or g.29667.CDS.516.
- (3R)-3-Hydroxyacyl-[acyl-carrier protein] => But-2-enoyl-[acyl-carrier protein] + H2O in the cytoplasm. 3-hydroxyacyl-[acyl-carrier-protein] dehydratase (n-C4:0) (EC 4.2.1.59), encoded by g.29667.CDS.131.
- But-2-enoyl-[acyl-carrier protein] + H+ + NADH => Butyryl-ACP (n-C4:0ACP) + NAD+ in the cytoplasm. enoyl-[acyl-carrier-protein] reductase (NADH) (n-C4:0) (EC 1.3.1.9), encoded by g.29667.CDS.2113.
- Butyryl-ACP (n-C4:0ACP) + H+ + Malonyl-[acyl-carrier protein] => 3-Oxohexanoyl-[acyl-carrier protein] + acyl carrier protein + CO2 in the cytoplasm. 3-oxoacyl-[acyl-carrier-protein] synthase (n-C6:0) (EC 2.3.1.41), encoded by g.29667.CDS.1435 and g.29667.CDS.2202.
- 3-Oxohexanoyl-[acyl-carrier protein] + H+ + NADPH <=> (R)-3-Hydroxyhexanoyl-[acyl-carrier protein] + NADP+ in the cytoplasm. 3-oxoacyl-[acyl-carrier-protein] reductase (n-C6:0) (EC 1.1.1.100), encoded by g.29667.CDS.516 or g.29667.CDS.972.
- (R)-3-Hydroxyhexanoyl-[acyl-carrier protein] => H2O + trans-Hex-2-enoyl-[acyl-carrier protein] in the cytoplasm. 3-hydroxyacyl-[acyl-carrier-protein] dehydratase (n-C6:0) (EC 4.2.1.59), encoded by g.29667.CDS.131.
- H+ + NADH + trans-Hex-2-enoyl-[acyl-carrier protein] => Hexanoyl-ACP (n-C6:0ACP) + NAD+ in the cytoplasm. enoyl-[acyl-carrier-protein] reductase (NADH) (n-C6:0) (EC 1.3.1.9), encoded by g.29667.CDS.2113.
- H+ + Hexanoyl-ACP (n-C6:0ACP) + Malonyl-[acyl-carrier protein] => 3-Oxooctanoyl-[acyl-carrier protein] + acyl carrier protein + CO2 in the cytoplasm. 3-oxoacyl-[acyl-carrier-protein] synthase (n-C8:0) (EC 2.3.1.41), encoded by g.29667.CDS.2202 and g.29667.CDS.1435.
- 3-Oxooctanoyl-[acyl-carrier protein] + H+ + NADPH <=> (R)-3-Hydroxyoctanoyl-[acyl-carrier protein] + NADP+ in the cytoplasm. 3-oxoacyl-[acyl-carrier-protein] reductase (n-C8:0) (EC 1.1.1.100), encoded by g.29667.CDS.516 or g.29667.CDS.972.
- (R)-3-Hydroxyoctanoyl-[acyl-carrier protein] => H2O + trans-Oct-2-enoyl-[acyl-carrier protein] in the cytoplasm. 3-hydroxyacyl-[acyl-carrier-protein] dehydratase (n-C8:0) (EC 4.2.1.59), encoded by g.29667.CDS.131.
- H+ + NADH + trans-Oct-2-enoyl-[acyl-carrier protein] => NAD+ + Octanoyl-ACP (n-C8:0ACP) in the cytoplasm. enoyl-[acyl-carrier-protein] reductase (NADH) (n-C8:0) (EC 1.3.1.9), encoded by g.29667.CDS.2113.
- H+ + Malonyl-[acyl-carrier protein] + Octanoyl-ACP (n-C8:0ACP) => 3-Oxodecanoyl-[acyl-carrier protein] + acyl carrier protein + CO2 in the cytoplasm. 3-oxoacyl-[acyl-carrier-protein] synthase (n-C10:0) (EC 2.3.1.41), encoded by g.29667.CDS.2202 and g.29667.CDS.1435.
- 3-Oxodecanoyl-[acyl-carrier protein] + H+ + NADPH <=> (R)-3-Hydroxydecanoyl-[acyl-carrier protein] + NADP+ in the cytoplasm. 3-oxoacyl-[acyl-carrier-protein] reductase (n-C10:0) (EC 1.1.1.100), encoded by g.29667.CDS.972 or g.29667.CDS.516.
- (R)-3-Hydroxydecanoyl-[acyl-carrier protein] => H2O + trans-Dec-2-enoyl-[acyl-carrier protein] in the cytoplasm. 3-hydroxyacyl-[acyl-carrier-protein] dehydratase (n-C10:0) (EC 4.2.1.59), encoded by g.29667.CDS.131.
- H+ + NADH + trans-Dec-2-enoyl-[acyl-carrier protein] => Decanoyl-ACP (n-C10:0ACP) + NAD+ in the cytoplasm. enoyl-[acyl-carrier-protein] reductase (NADH) (n-C10:0) (EC 1.3.1.9), encoded by g.29667.CDS.2113.
- Decanoyl-ACP (n-C10:0ACP) + H+ + Malonyl-[acyl-carrier protein] => 3-Oxododecanoyl-[acyl-carrier protein] + acyl carrier protein + CO2 in the cytoplasm. 3-oxoacyl-[acyl-carrier-protein] synthase (n-C12:0) (EC 2.3.1.41), encoded by g.29667.CDS.2202 and g.29667.CDS.1435.
- 3-Oxododecanoyl-[acyl-carrier protein] + H+ + NADPH <=> (R)-3-Hydroxydodecanoyl-[acyl-carrier protein] + NADP+ in the cytoplasm. 3-oxoacyl-[acyl-carrier-protein] reductase (n-C12:0) (EC 1.1.1.100), encoded by g.29667.CDS.972 or g.29667.CDS.516.
- (R)-3-Hydroxydodecanoyl-[acyl-carrier protein] => H2O + trans-Dodec-2-enoyl-[acyl-carrier protein] in the cytoplasm. 3-hydroxyacyl-[acyl-carrier-protein] dehydratase (n-C12:0) (EC 4.2.1.59), encoded by g.29667.CDS.131.
- H+ + NADH + trans-Dodec-2-enoyl-[acyl-carrier protein] => Dodecanoyl-ACP (n-C12:0ACP) + NAD+ in the cytoplasm. enoyl-[acyl-carrier-protein] reductase (NADH) (n-C12:0) (EC 1.3.1.9), encoded by g.29667.CDS.2113.
- Dodecanoyl-ACP (n-C12:0ACP) + H+ + Malonyl-[acyl-carrier protein] => 3-Oxotetradecanoyl-[acyl-carrier protein] + acyl carrier protein + CO2 in the cytoplasm. 3-oxoacyl-[acyl-carrier-protein] synthase (n-C14:0) (EC 2.3.1.41), encoded by g.29667.CDS.2202 and g.29667.CDS.1435.
- 3-Oxotetradecanoyl-[acyl-carrier protein] + H+ + NADPH <=> (R)-3-Hydroxytetradecanoyl-[acyl-carrier protein] + NADP+ in the cytoplasm. 3-oxoacyl-[acyl-carrier-protein] reductase (n-C14:0) (EC 1.1.1.100), encoded by g.29667.CDS.972 or g.29667.CDS.516.
- (R)-3-Hydroxytetradecanoyl-[acyl-carrier protein] => H2O + trans-Tetradec-2-enoyl-[acyl-carrier protein] in the cytoplasm. 3-hydroxyacyl-[acyl-carrier-protein] dehydratase (n-C14:0) (EC 4.2.1.59), encoded by g.29667.CDS.131.
- H+ + NADH + trans-Tetradec-2-enoyl-[acyl-carrier protein] => Myristoyl-ACP (n-C14:0ACP) + NAD+ in the cytoplasm. enoyl-[acyl-carrier-protein] reductase (NADH) (n-C14:0) (EC 1.3.1.9), encoded by g.29667.CDS.2113.
- H+ + Malonyl-[acyl-carrier protein] + Myristoyl-ACP (n-C14:0ACP) => 3-Oxohexadecanoyl-[acyl-carrier protein] + acyl carrier protein + CO2 in the cytoplasm. 3-oxoacyl-[acyl-carrier-protein] synthase (n-C16:0) (EC 2.3.1.41), encoded by g.29667.CDS.1435 and g.29667.CDS.2202.
- 3-Oxohexadecanoyl-[acyl-carrier protein] + H+ + NADPH <=> R-3-hydroxypalmitoyl-[acyl-carrier protein] + NADP+ in the cytoplasm. 3-oxoacyl-[acyl-carrier-protein] reductase (n-C16:0) (EC 1.1.1.100), encoded by g.29667.CDS.972 or g.29667.CDS.516.
- R-3-hydroxypalmitoyl-[acyl-carrier protein] => H2O + trans-Hexadec-2-enoyl-[acyl-carrier protein] in the cytoplasm. 3-hydroxyacyl-[acyl-carrier-protein] dehydratase (n-C16:0) (EC 4.2.1.59), encoded by g.29667.CDS.131.
- H+ + NADH + trans-Hexadec-2-enoyl-[acyl-carrier protein] => NAD+ + Palmitoyl-ACP (n-C16:0ACP) in the cytoplasm. enoyl-[acyl-carrier-protein] reductase (NADH) (n-C16:0) (EC 1.3.1.9), encoded by g.29667.CDS.2113.
- H+ + Malonyl-[acyl-carrier protein] + Palmitoyl-ACP (n-C16:0ACP) => 3-Oxooctadecanoyl-[acyl-carrier protein] + acyl carrier protein + CO2 in the cytoplasm. 3-oxoacyl-[acyl-carrier-protein] synthase (n-C18:0) (EC 2.3.1.41), encoded by g.29667.CDS.1435 and g.29667.CDS.2202.
- 3-Oxooctadecanoyl-[acyl-carrier protein] + H+ + NADPH <=> (R)-3-Hydroxyoctadecanoyl-[acyl-carrier protein] + NADP+ in the cytoplasm. 3-oxoacyl-[acyl-carrier-protein] reductase (n-C18:0) (EC 1.1.1.100), encoded by g.29667.CDS.972 or g.29667.CDS.516.
- (R)-3-Hydroxyoctadecanoyl-[acyl-carrier protein] => H2O + trans-octadec-2-enoyl-[acyl-carrier protein] in the cytoplasm. 3-hydroxyacyl-[acyl-carrier-protein] dehydratase (n-C18:0) (EC 4.2.1.59), encoded by g.29667.CDS.131.
- H+ + NADH + trans-octadec-2-enoyl-[acyl-carrier protein] => NAD+ + Octadecanoyl-ACP (n-C18:0ACP) in the cytoplasm. enoyl-[acyl-carrier-protein] reductase (NADH) (n-C18:0) (EC 1.3.1.9), encoded by g.29667.CDS.2113.

Genes: g.29667.CDS.131, g.29667.CDS.972, g.29667.CDS.516, g.29667.CDS.2202, g.29667.CDS.1435, g.29667.CDS.2113, g.29667.CDS.2153, g.29667.CDS.300

Subsystem: Fatty acid synthesis